Organism: Cognatishimia activa ECT2AJA-044, genome GCF_017798205.1 (Alphaproteobacteria); 10 of 10 orthologous groups of one pathway present.

- PyrB, Asparta (COG0540; Hte carbamoyltransferase, catalytic subunit): HZ995_RS03935 (WP_209357380.1, 318 aa)
- PyrC, Dihydroorotase (COG0418; EC 3.5.2.3): HZ995_RS13575 (WP_209356201.1, 346 aa)
- AllB, Dihydroorotase (COG0044; EC 3.5.2.3): HZ995_RS03950 (WP_209357383.1, 424 aa), HZ995_RS04940 (WP_209357562.1, 484 aa)
- PyrD, Dihydroorotate dehydrogenase (COG0167; EC 1.3.5.2): HZ995_RS00830 (WP_209356811.1, 352 aa), HZ995_RS04965 (WP_209357567.1, 434 aa)
- PyrE, Orotate phosphoribosyltransferase (COG0461; EC 2.4.2.10): HZ995_RS13570 (WP_209356200.1, 226 aa)
- PyrF, Orotidine-5'-phosphate decarboxylase (COG0284; EC 4.1.1.23): HZ995_RS07825 (WP_209358096.1, 231 aa)
- Adk, Adenylate kinase (COG0563; EC 2.7.4.3): HZ995_RS09440 (WP_209355417.1, 191 aa), HZ995_RS11555 (WP_209355804.1, 228 aa)
- PyrH, Uridylate kinase (COG0528; EC 2.7.4.22): HZ995_RS15300 (WP_209356515.1, 244 aa)
- Ndk, Nucleoside diphosphate kinase (COG0105; EC 2.7.4.6): HZ995_RS14020 (WP_209356284.1, 140 aa)
- PyrG, CTP synthase (UTP-ammonia lyase) (COG0504; EC 6.3.4.2): HZ995_RS00575 (WP_209356764.1, 547 aa)

Pathway or system: Pyrimidine biosynthesis.
